Organism: Physcomitrium patens
Source: MapMan bin assignment (PLAZA 5.0)

Genes assigned to this bin (2):
- LOC112284309 (protein cornichon homolog 4)
- LOC112289026 (protein cornichon homolog 1)

MapMan bin: Vesicle trafficking > ER export trafficking > protein cargo receptor activities > membrane protein cargo receptor (CNIH)
Identifier: 22.1.2.2
Parent bin: Vesicle trafficking > ER export trafficking > protein cargo receptor activities
